Organism: Atta colombica. Proteins placed by automatic annotation (unreviewed entries).

Sub-pathway: UDP-alpha-D-glucuronate from UDP-alpha-D-glucose
Step 1 of 1: UDP-glucose 6-dehydrogenase (EC 1.1.1.22). Genes: ALC53_01638 (A0A195BTG4)
  UDP-alpha-D-glucose + 2 NAD(+) + H2O = UDP-alpha-D-glucuronate + 2 NADH + 3 H(+) [RHEA:23596]

Pathway: UDP-alpha-D-glucuronate biosynthesis (nucleotide-sugar biosynthesis) in Atta colombica.
